AGORA2 Prevotella buccalis DNF00985: Pyrimidine catabolism
Organism: Prevotella buccalis DNF00985
11 reactions and 8 genes.
Reactions are grouped by the subsystem they have in other AGORA2 strains.

1. Cytosine Deaminase (CSND), EC 3.5.4.1
   cytosine + H2O + H+ → Ammonium + uracil  (cytoplasm)
   Genes: HMPREF2140_RS03875

2. DCMP Deaminase (DCMPDA), EC 3.5.4.12
   dCMP + H2O + H+ ⇌ dUMP + Ammonium  (cytoplasm)
   Genes: HMPREF2140_RS04175

3. 5-Nucleotidase (dUMP) (NTD1), EC 3.1.3.5, 3.1.3.89
   dUMP + H2O → Deoxyuridine + phosphate  (cytoplasm)
   Genes: HMPREF2140_RS05085 or HMPREF2140_RS08205 or HMPREF2140_RS08210 or HMPREF2140_RS00070

4. DUTP Diphosphatase (DUTPDP), EC 3.6.1.-, 3.6.1.23, 3.6.1.9
   dUTP + H2O → dUMP + H+ + Diphosphate  (cytoplasm)
   Genes: HMPREF2140_RS01885

5. 5-Methylcytosine aminohydrolase (MCSNAH1r), EC 3.5.4.1
   5-Methylcytosine + H2O + H+ → Ammonium + Thymine  (cytoplasm)
   Genes: HMPREF2140_RS03875

6. 5-Nucleotidase (UMP) (NTD2), EC 3.1.3.5
   H2O + UMP → phosphate + Uridine  (cytoplasm)
   Genes: HMPREF2140_RS08205 or HMPREF2140_RS08210 or HMPREF2140_RS05085

7. 5-Nucleotidase (dCMP) (NTD3), EC 3.1.3.5, 3.1.3.89
   dCMP + H2O → Deoxycytidine + phosphate  (cytoplasm)
   Genes: HMPREF2140_RS05085 or HMPREF2140_RS08210 or HMPREF2140_RS08205

8. Deoxycytidine Deaminase (DCYTD), EC 3.5.4.5
   Deoxycytidine + H2O + H+ → Deoxyuridine + Ammonium  (cytoplasm)
   Genes: HMPREF2140_RS05220

9. 5-Nucleotidase (CMP) (NTD4), EC 3.1.3.5, 3.1.3.91
   CMP + H2O → Cytidine + phosphate  (cytoplasm)
   Genes: HMPREF2140_RS08210 or HMPREF2140_RS08205 or HMPREF2140_RS05085

10. Cytidine Deaminase (CYTD), EC 3.5.4.5
   Cytidine + H2O + H+ → Ammonium + Uridine  (cytoplasm)
   Genes: HMPREF2140_RS05220

11. 5-Nucleotidase (dTMP) (NTD5), EC 3.1.3.35, 3.1.3.5, 3.1.3.89
   dTMP + H2O → phosphate + Thymidine  (cytoplasm)
   Genes: HMPREF2140_RS05085 or HMPREF2140_RS08205 or HMPREF2140_RS08210